Protoporphyrin-IX biosynthesis in Luteimonas deserti

Class: Porphyrin-containing compound metabolism. Proteins placed by automatic annotation (unreviewed entries).

Sub-pathway: 5-aminolevulinate from L-glutamyl-tRNA(Glu)
Step 1 of 2: glutamyl-tRNA reductase (EC 1.2.1.70). Genes: hemA (H0E82_02725, A0A7Z0TUZ2)
  (S)-4-amino-5-oxopentanoate + tRNA(Glu) + NADP(+) = L-glutamyl-tRNA(Glu) + NADPH + H(+) [RHEA:12344]
Step 2 of 2: glutamate-1-semialdehyde 2,1-aminomutase (EC 5.4.3.8). Genes: hemL (H0E82_11450, A0A7Z0QUP2)
  (S)-4-amino-5-oxopentanoate = 5-aminolevulinate [RHEA:14265]

Sub-pathway: coproporphyrinogen-III from 5-aminolevulinate
Step 1 of 4: porphobilinogen synthase (EC 4.2.1.24). Genes: hemB (H0E82_00270, A0A7Z0QM88)
  2 5-aminolevulinate = porphobilinogen + 2 H2O + H(+) [RHEA:24064]
Step 2 of 4: hydroxymethylbilane synthase (EC 2.5.1.61). Genes: hemC (H0E82_05270, A0A7Z0QQL8)
  4 porphobilinogen + H2O = hydroxymethylbilane + 4 NH4(+) [RHEA:13185]
Step 3 of 4: uroporphyrinogen-III synthase (EC 4.2.1.75). Genes: H0E82_01070 (A0A7Z0TXH0)
  hydroxymethylbilane = uroporphyrinogen III + H2O [RHEA:18965]
Step 4 of 4: uroporphyrinogen decarboxylase (EC 4.1.1.37). Genes: hemE (H0E82_07085, A0A7Z0TZR8)
  uroporphyrinogen III + 4 H(+) = coproporphyrinogen III + 4 CO2 [RHEA:19865]

Sub-pathway: protoporphyrinogen-IX from coproporphyrinogen-III (O2 route)
Step 1 of 1: coproporphyrinogen oxidase (EC 1.3.3.3). Genes: hemF (H0E82_00060, A0A7Z0QNL7)
  coproporphyrinogen III + O2 + 2 H(+) = protoporphyrinogen IX + 2 CO2 + 2 H2O [RHEA:18257]

Sub-pathway: protoporphyrin-IX from protoporphyrinogen-IX
Step 1 of 1. Genes: H0E82_00350 (A0A7Z0QN64), H0E82_07740 (A0A7Z0QSH9)
  protoporphyrinogen IX + 3 A = protoporphyrin IX + 3 AH2 [RHEA:62000]
